UDP-alpha-D-glucuronate biosynthesis in Spirosoma arboris

Class: Nucleotide-sugar biosynthesis. Proteins placed by automatic annotation (unreviewed entries).

Sub-pathway: UDP-alpha-D-glucuronate from UDP-alpha-D-glucose
Step 1 of 1: UDP-glucose 6-dehydrogenase (EC 1.1.1.22). Genes: GO755_23340 (A0A7K1SGR1)
  UDP-alpha-D-glucose + 2 NAD(+) + H2O = UDP-alpha-D-glucuronate + 2 NADH + 3 H(+) [RHEA:23596]
